L-homocysteine biosynthesis in Pseudodesulfovibrio cashew

Class: Amino-acid biosynthesis. Proteins placed by automatic annotation (unreviewed entries).

Sub-pathway: L-homocysteine from S-adenosyl-L-homocysteine
Step 1 of 1: adenosylhomocysteinase (EC 3.13.2.1). Genes: ahcY (GM415_09845, A0A6I6JCA9)
  S-adenosyl-L-homocysteine + H2O = L-homocysteine + adenosine [RHEA:21708]
